Terpenoid backbone biosynthesis - Squalius cephalus (European chub)
KEGG pathway scep00900
Organism: Squalius cephalus (European chub)
Derived from the reference map by orthology, which does not show that the pathway is active here.
Only part of this genome's gene assignments is listed here.
Class: Metabolism > Metabolism of terpenoids and polyketides

C10-C20 isoprenoid biosynthesis, non-plant eukaryotes (module M00367, complete in this genome)
(1) Dimethylallyl diphosphate + Isopentenyl diphosphate => Geranyl diphosphate. Dimethylallyl diphosphate + Isopentenyl diphosphate <=> Diphosphate + Geranyl diphosphate (R01658, EC 2.5.1.1). Catalysed by farnesyl diphosphate synthase: fdps (307172551); geranylgeranyl diphosphate synthase, type III: ggps1 (307149379).
(2) Geranyl diphosphate + Isopentenyl diphosphate => trans,trans-Farnesyl diphosphate. Geranyl diphosphate + Isopentenyl diphosphate <=> Diphosphate + trans,trans-Farnesyl diphosphate (R02003, EC 2.5.1.10). Catalysed by farnesyl diphosphate synthase: fdps; geranylgeranyl diphosphate synthase, type III: ggps1.
(3) trans,trans-Farnesyl diphosphate + Isopentenyl diphosphate => Geranylgeranyl diphosphate. trans,trans-Farnesyl diphosphate + Isopentenyl diphosphate <=> Diphosphate + Geranylgeranyl diphosphate (R02061, EC 2.5.1.29). Catalysed by geranylgeranyl diphosphate synthase, type III: ggps1.

Further reactions
* (S)-3-Hydroxy-3-methylglutaryl-CoA => (R)-Mevalonate. (R)-Mevalonate + CoA + 2 NADP+ <=> (S)-3-Hydroxy-3-methylglutaryl-CoA + 2 NADPH + 2 H+ (R02082, EC 1.1.1.34). Catalysed by hydroxymethylglutaryl-CoA reductase (NADPH): hmgcrb (307144886), hmgcra (307158798).
* (R)-Mevalonate => (R)-5-Phosphomevalonate. ATP + (R)-Mevalonate <=> ADP + (R)-5-Phosphomevalonate (R02245, EC 2.7.1.36). Catalysed by mevalonate kinase: mvk (307159678).
* trans,trans-Farnesyl diphosphate => ditrans,polycis-Polyprenyl diphosphate. trans,trans-Farnesyl diphosphate + n Isopentenyl diphosphate <=> ditrans,polycis-Polyprenyl diphosphate + n Diphosphate (R05556, EC 2.5.1.87). Catalysed by ditrans,polycis-polyprenyl diphosphate synthase: dhdds (307172745); dehydrodolichyl diphosphate syntase complex subunit NUS1: nus1 (307168554).
* trans,trans-Farnesyl diphosphate => S-Farnesyl protein. trans,trans-Farnesyl diphosphate + Protein-cysteine <=> S-Farnesyl protein + Diphosphate (R09844, EC 2.5.1.58). Catalysed by protein farnesyltransferase subunit beta: fntb (307168520); protein farnesyltransferase/geranylgeranyltransferase type-1 subunit alpha: fnta (307170839).
* Protein C-terminal S-farnesyl-L-cysteine => Protein C-terminal S-farnesyl-L-cysteine methyl ester. S-Adenosyl-L-methionine + Protein C-terminal S-farnesyl-L-cysteine <=> S-Adenosyl-L-homocysteine + Protein C-terminal S-farnesyl-L-cysteine methyl ester (R04496, EC 2.1.1.100). Catalysed by protein-S-isoprenylcysteine O-methyltransferase: icmt (307145880).

Modules complete in this genome
* C10-C20 isoprenoid biosynthesis, non-plant eukaryotes (M00367)
